Organism: Lotus japonicus
Source: MapMan bin assignment (MapMan store resource 543)

Genes assigned to this bin (1):
- lotjagi3g1v0535600

MapMan bin: Protein biosynthesis > organelle machinery > mitochondrial ribosome biogenesis > small ribosomal subunit proteome > component uS9m
Identifier: 17.6.1.3.8
Parent bin: Protein biosynthesis > organelle machinery > mitochondrial ribosome biogenesis > small ribosomal subunit proteome
